Pathway: beta-Alanine metabolism - Serratia fonticola GS2
KEGG pathway sfg00410
Organism: Serratia fonticola GS2 (Prokaryotes > Bacteria > Enterobacteria > Serratia)
Genes are placed on KEGG's reference pathway by orthology. The organism may not use every step.
Class: Metabolism > Metabolism of other amino acids

## Reactions
- Propenoyl-CoA <=> 3-Hydroxypropionyl-CoA. 3-Hydroxypropionyl-CoA <=> Propenoyl-CoA + H2O (R03045, EC 4.2.1.17). Catalysed by enoyl-CoA hydratase: AV650_19965; 3-hydroxyacyl-CoA dehydrogenase / enoyl-CoA hydratase / 3-hydroxybutyryl-CoA epimerase: fadJ (AV650_21920); 3-hydroxyacyl-CoA dehydrogenase / enoyl-CoA hydratase / 3-hydroxybutyryl-CoA epimerase / enoyl-CoA isomerase: fadB (AV650_01220).
- 3-Oxopropanoate => Acetyl-CoA. 3-Oxopropanoate + CoA + NAD+ <=> Acetyl-CoA + CO2 + NADH + H+ (R00705, EC 1.2.1.18, 1.2.1.27). Catalysed by malonate-semialdehyde dehydrogenase (acetylating) / methylmalonate-semialdehyde dehydrogenase: AV650_04460.
- 3-Oxopropanoate => Acetyl-CoA. 3-Oxopropanoate + CoA + NADP+ <=> Acetyl-CoA + CO2 + NADPH + H+ (R00706, EC 1.2.1.18). Catalysed by malonate-semialdehyde dehydrogenase (acetylating) / methylmalonate-semialdehyde dehydrogenase: AV650_04460.
- beta-Alanine <=> 3-Oxopropanoate. beta-Alanine + 2-Oxoglutarate <=> 3-Oxopropanoate + L-Glutamate (R00908, EC 2.6.1.19). Catalysed by 4-aminobutyrate aminotransferase: AV650_26795.
- beta-Alanine => Pantothenate. ATP + (R)-Pantoate + beta-Alanine <=> AMP + Diphosphate + Pantothenate (R02473, EC 6.3.2.1). Catalysed by pantoate--beta-alanine ligase: panC (AV650_25480).
- L-Aspartate => beta-Alanine. L-Aspartate <=> beta-Alanine + CO2 (R00489, EC 4.1.1.11, 4.1.1.15). Catalysed by aspartate 1-decarboxylase: AV650_25485; glutamate decarboxylase: AV650_09400, AV650_20485.
- 5,6-Dihydrouracil <=> 3-Ureidopropionate. 5,6-Dihydrouracil + H2O <=> 3-Ureidopropionate (R02269, EC 3.5.2.2). Catalysed by dihydropyrimidinase: AV650_13930.
- 4-Aminobutyraldehyde => 4-Aminobutanoate. 4-Aminobutyraldehyde + NAD+ + H2O <=> 4-Aminobutanoate + NADH + H+ (R02549, EC 1.2.1.19). Catalysed by aminobutyraldehyde dehydrogenase: AV650_23635, AV650_23660.
- 1,3-Diaminopropane => 3-Aminopropanal. 1,3-Diaminopropane + Oxygen + H2O <=> 3-Aminopropanal + Ammonia + Hydrogen peroxide (R03139, EC 1.4.3.21). Catalysed by primary-amine oxidase: tynA (AV650_09435).

## Compounds on the reference map, across all species
Acetyl-CoA; L-Aspartate; Malonyl-CoA; beta-Alanine; Propanoyl-CoA; Uracil; L-Histidine; 3-Oxopropanoate; Spermidine; 4-Aminobutanoate; Malonate; Carnosine; 5,6-Dihydrouracil; 4-Aminobutyraldehyde; Spermine; Propynoate; Pantothenate; Propenoyl-CoA; 1,3-Diaminopropane; 3-Hydroxypropanoate; N-Acetyl-beta-alanine; beta-Alanyl-N(pi)-methyl-L-histidine; beta-Alanyl-CoA; 3-Ureidopropionate; D-4'-Phosphopantothenate; Quinolinate; beta-Alanyl-L-arginine; beta-Alanyl-L-lysine; 3-Aminopropanal; 3-Hydroxypropionyl-CoA; beta-Nitropropanoate; 3-Aminopropiononitrile

## Related pathways
- Fatty acid biosynthesis; Pyrimidine metabolism; Alanine, aspartate and glutamate metabolism; Arginine and proline metabolism; Cyanoamino acid metabolism; Propanoate metabolism; Pantothenate and CoA biosynthesis
